Organism: Collimonas fungivorans Ter331. Proteins placed by automatic annotation (unreviewed entries).

Sub-pathway: thiamine phosphate from 4-amino-2-methyl-5-diphosphomethylpyrimidine and 4-methyl-5-(2-phosphoethyl)-thiazole
Step 1 of 1: thiamine phosphate synthase (EC 2.5.1.3). Genes: thiE (CFU_0718, G0AF25)
  4-methyl-5-(2-phosphooxyethyl)-thiazole + 4-amino-2-methyl-5-(diphosphooxymethyl)pyrimidine + H(+) = thiamine phosphate + diphosphate [RHEA:22328]
  2-(2-carboxy-4-methylthiazol-5-yl)ethyl phosphate + 4-amino-2-methyl-5-(diphosphooxymethyl)pyrimidine + 2 H(+) = thiamine phosphate + CO2 + diphosphate [RHEA:47848]
  2-[(2R,5Z)-2-carboxy-4-methylthiazol-5(2H)-ylidene]ethyl phosphate + 4-amino-2-methyl-5-(diphosphooxymethyl)pyrimidine + 2 H(+) = thiamine phosphate + CO2 + diphosphate [RHEA:47844]

Sub-pathway: thiamine diphosphate from thiamine phosphate
Step 1 of 1: thiamine-phosphate kinase (EC 2.7.4.16). Genes: thiL (CFU_3696, G0AAZ6)
  thiamine phosphate + ATP = thiamine diphosphate + ADP [RHEA:15913]

Not placed at a step:
Member: phosphomethylpyrimidine synthase (EC 4.1.99.17). Genes: thiC (CFU_0715, G0AF22)
  5-amino-1-(5-phospho-beta-D-ribosyl)imidazole + S-adenosyl-L-methionine = 4-amino-2-methyl-5-(phosphooxymethyl)pyrimidine + CO + 5'-deoxyadenosine + formate + L-methionine + 3 H(+) [RHEA:24840]
Member: thiazole synthase (EC 2.8.1.10). Genes: thiG (CFU_0716, G0AF23)
  [ThiS sulfur-carrier protein]-C-terminal-Gly-aminoethanethioate + 2-iminoacetate + 1-deoxy-D-xylulose 5-phosphate = [ThiS sulfur-carrier protein]-C-terminal Gly-Gly + 2-[(2R,5Z)-2-carboxy-4-methylthiazol-5(2H)-ylidene]ethyl phosphate + 2 H2O + H(+) [RHEA:26297]
Other members. Genes: thiD (CFU_0717, G0AF24), thiD2 (CFU_0791, G0AI42)

Pathway: thiamine diphosphate biosynthesis (cofactor biosynthesis) in Collimonas fungivorans Ter331.
